# Predicted complex CHCHD5-COX17-SUOX-ZMAT4
Organism: Homo sapiens
Complex Portal accession: CPX-12034

Components:
1. SUOX (Sulfite oxidase, mitochondrial, UniProt P51687)
2. COX17 (Cytochrome c oxidase copper chaperone, UniProt Q14061)
3. CHCHD5 (Coiled-coil-helix-coiled-coil-helix domain-containing protein 5, UniProt Q9BSY4)
4. ZMAT4 (Zinc finger matrin-type protein 4, UniProt Q9H898)

hu.MAP: huMAP3_12415.1
Evidence: machine learning method evidence used in automatic assertion (ECO:0008004)